L-leucine biosynthesis in Gossypium darwinii

Class: Amino-acid biosynthesis. Proteins placed by automatic annotation (unreviewed entries).

Sub-pathway: L-leucine from 3-methyl-2-oxobutanoate
Step 1 of 4: 2-isopropylmalate synthase (EC 2.3.3.13). Genes: ES288_D10G154800v1 (A0A5D2B0R0), ES288_A10G161800v1 (A0A5D2F188), ES288_A03G118700v1 (A0A5D2H340)
  3-methyl-2-oxobutanoate + acetyl-CoA + H2O = (2S)-2-isopropylmalate + CoA + H(+) [RHEA:21524]
Step 3 of 4: 3-isopropylmalate dehydrogenase (EC 1.1.1.85). Genes: ES288_D10G089600v1 (A0A5D2AZH2), ES288_A10G084000v1 (A0A5D2EWB9)
  (2R,3S)-3-isopropylmalate + NAD(+) = 4-methyl-2-oxopentanoate + CO2 + NADH [RHEA:32271]

Not placed at a step:
Other members. Genes: ES288_D09G082100v1 (A0A5D2B9X9), ES288_D09G082200v1 (A0A5D2BC86), ES288_D09G268700v1 (A0A5D2BDG1), ES288_A10G161800v1 (A0A5D2EZW9), ES288_A09G080400v1 (A0A5D2F6M0), ES288_A09G080200v1 (A0A5D2F855), ES288_A09G267500v1 (A0A5D2FFD1)
